# F511_36175 targets

Organism: Dorcoceras hygrometricum
Source: PlantRegMap
Method: promoter scan with the factor's binding motif, no further support

Genes with the motif in their promoter (891):
F511_00161, F511_00431, F511_00459, F511_00644, F511_00728, F511_00741, F511_00765, F511_01558, F511_01579, F511_01598, F511_01665, F511_01706, F511_01797, F511_01815, F511_02001, F511_02058, F511_02063, F511_02259, F511_02352, F511_02354, F511_02362, F511_02372, F511_02374, F511_02376, F511_02380,
F511_02382, F511_02384, F511_02404, F511_02405, F511_02407, F511_02410, F511_02411, F511_02413, F511_02415, F511_02418, F511_02425, F511_03000, F511_03149, F511_03150, F511_03504, F511_03545, F511_03564, F511_03565, F511_03644, F511_03719, F511_03790, F511_03806, F511_03906, F511_03919, F511_03940,
F511_03983, F511_04058, F511_04234, F511_04249, F511_04287, F511_04289, F511_04298, F511_04299, F511_04309, F511_04314, F511_04324, F511_04325, F511_04331, F511_04337, F511_04419, F511_04438, F511_04495, F511_04497, F511_04519, F511_04723, F511_04787, F511_05301, F511_05512, F511_05524, F511_05580,
F511_05622, F511_05642, F511_05697, F511_05773, F511_05856, F511_05875, F511_06339, F511_06350, F511_06395, F511_06424, F511_06470, F511_06540, F511_06584, F511_06704, F511_06760, F511_06790, F511_06935, F511_06946, F511_06978, F511_07046, F511_07142, F511_07149, F511_07302, F511_07487, F511_07503,
F511_07522, F511_07774, F511_07871, F511_08020, F511_08026, F511_08028, F511_08040, F511_08041, F511_08043, F511_08044, F511_08050, F511_08076, F511_08081, F511_08086, F511_08092, F511_08099, F511_08101, F511_08102, F511_08104, F511_08107, F511_08109, F511_08112, F511_08123, F511_08129, F511_08187,
F511_08342, F511_08383, F511_08490, F511_08502, F511_08516, F511_08517, F511_08522, F511_08530, F511_08533, F511_08582, F511_08730, F511_08864, F511_08865, F511_09058, F511_09106, F511_09109, F511_09110, F511_09236, F511_09272, F511_09360, F511_09362, F511_09368, F511_09379, F511_09380, F511_09381,
F511_09388, F511_09391, F511_09394, F511_09399, F511_09402, F511_09405, F511_09408, F511_09448, F511_09450, F511_09457, F511_09459, F511_09672, F511_09706, F511_09793, F511_09820, F511_09833, F511_09934, F511_10053, F511_10107, F511_10152, F511_10172, F511_10221, F511_10264, F511_10534, F511_10560,
F511_10806, F511_10922, F511_11162, F511_11245, F511_11270, F511_11626, F511_11738, F511_11897, F511_11904, F511_11959, F511_12043, F511_12092, F511_12342, F511_12354, F511_12386, F511_12440, F511_12491, F511_12551, F511_12602, F511_12676, F511_12823, F511_12895, F511_12941, F511_12986, F511_13399,
F511_13404, F511_13413, F511_13429, F511_13572, F511_13654, F511_13675, F511_13777, F511_13850, F511_13940, F511_13968, F511_14066, F511_14078, F511_14459, F511_14467, F511_14505, F511_14532, F511_14605, F511_14613, F511_14699, F511_14703, F511_14778, F511_14883, F511_14959, F511_14982, F511_15167,
F511_15223, F511_15239, F511_15253, F511_15320, F511_15470, F511_15549, F511_15550, F511_15560, F511_15566, F511_15567, F511_15573, F511_15694, F511_15708, F511_15736, F511_15770, F511_15784, F511_15832, F511_16012, F511_16039, F511_16040, F511_16146, F511_16197, F511_16214, F511_16272, F511_16290,
F511_16319, F511_16320, F511_16592, F511_16706, F511_16732, F511_16797, F511_16835, F511_16925, F511_16933, F511_16971, F511_16983, F511_17102, F511_17192, F511_17235, F511_17494, F511_17689, F511_17691, F511_17725, F511_17758, F511_17925, F511_18016, F511_18036, F511_18058, F511_18091, F511_18272,
F511_18296, F511_18303, F511_18431, F511_18436, F511_18506, F511_18548, F511_18615, F511_18624, F511_18678, F511_18745, F511_18781, F511_18880, F511_18887, F511_19131, F511_19132, F511_19160, F511_19210, F511_19258, F511_19265, F511_19310, F511_19483, F511_19484, F511_19505, F511_19578, F511_19740,
F511_19747, F511_19774, F511_19821, F511_19907, F511_19935, F511_19999, F511_20028, F511_20032, F511_20050, F511_20072, F511_20085, F511_20155, F511_20176, F511_20239, F511_20302, F511_20314, F511_20499, F511_20649, F511_20695, F511_20812, F511_20845, F511_20948, F511_21121, F511_21139, F511_21210,
F511_21217, F511_21220, F511_21250, F511_21266, F511_21285, F511_21294, F511_21296, F511_21309, F511_21327, F511_21465, F511_21523, F511_21536, F511_21539, F511_21627, F511_21653, F511_21787, F511_21840, F511_22109, F511_22110, F511_22124, F511_22154, F511_22218, F511_22336, F511_22417, F511_22436,
F511_22544, F511_22562, F511_22622, F511_22674, F511_22692, F511_22705, F511_22754, F511_22765, F511_22780, F511_22785, F511_23027, F511_23031, F511_23045, F511_23197, F511_23265, F511_23350, F511_23405, F511_23435, F511_23495, F511_23577, F511_23685, F511_23868, F511_23902, F511_23968, F511_23971,
F511_24017, F511_24031, F511_24111, F511_24159, F511_24235, F511_24253, F511_24277, F511_24281, F511_24282, F511_24341, F511_24364, F511_24376, F511_24467, F511_24476, F511_24512, F511_24570, F511_24596, F511_24641, F511_24829, F511_24899, F511_24918, F511_24956, F511_24987, F511_25190, F511_25193,
F511_25198, F511_25200, F511_25206, F511_25290, F511_25318, F511_25328, F511_25351, F511_25435, F511_25515, F511_25691, F511_26001, F511_26095, F511_26097, F511_26115, F511_26224, F511_26257, F511_26274, F511_26320, F511_26338, F511_26339, F511_26439, F511_26491, F511_26492, F511_26601, F511_26615,
F511_26772, F511_26819, F511_26861, F511_26868, F511_26926, F511_26927, F511_26981, F511_27046, F511_27127, F511_27128, F511_27172, F511_27320, F511_27361, F511_27410, F511_27535, F511_27557, F511_27668, F511_27690, F511_27776, F511_27805, F511_27878, F511_27889, F511_28000, F511_28317, F511_28515,
F511_28554, F511_28603, F511_28640, F511_28643, F511_28646, F511_28658, F511_28660, F511_28723, F511_28823, F511_28861, F511_28936, F511_28967, F511_29002, F511_29024, F511_29054, F511_29101, F511_29164, F511_29245, F511_29277, F511_29310, F511_29320, F511_29448, F511_29521, F511_29522, F511_29534,
F511_29646, F511_29647, F511_29681, F511_29688, F511_29706, F511_29718, F511_29790, F511_29796, F511_29832, F511_29924, F511_29936, F511_29953, F511_29960, F511_29985, F511_29999, F511_30009, F511_30018, F511_30035, F511_30042, F511_30118, F511_30193, F511_30254, F511_30305, F511_30410, F511_30475,
F511_30501, F511_30556, F511_30573, F511_30574, F511_30617, F511_30707, F511_30726, F511_30830, F511_30838, F511_30853, F511_30922, F511_31015, F511_31050, F511_31071, F511_31072, F511_31101, F511_31108, F511_31174, F511_31284, F511_31315, F511_31325, F511_31366, F511_31482, F511_31564, F511_31578,
F511_31583, F511_31619, F511_31644, F511_31668, F511_31748, F511_31782, F511_31808, F511_31814, F511_31887, F511_32097, F511_32099, F511_32197, F511_32249, F511_32312, F511_32315, F511_32359, F511_32456, F511_32512, F511_32614, F511_32681, F511_32785, F511_32827, F511_32838, F511_32870, F511_32941,
F511_32984, F511_33014, F511_33025, F511_33080, F511_33094, F511_33180, F511_33191, F511_33204, F511_33236, F511_33274, F511_33288, F511_33387, F511_33398, F511_33460, F511_33498, F511_33580, F511_33649, F511_33672, F511_33692, F511_33742, F511_33794, F511_33808, F511_33811, F511_33891, F511_34031,
F511_34040, F511_34041, F511_34056, F511_34103, F511_34184, F511_34192, F511_34218, F511_34220, F511_34224, F511_34270, F511_34275, F511_34370, F511_34402, F511_34416, F511_34444, F511_34479, F511_34653, F511_34661, F511_34775, F511_34783, F511_34788, F511_34878, F511_34968, F511_34979, F511_35044,
F511_35047, F511_35070, F511_35073, F511_35127, F511_35195, F511_35244, F511_35265, F511_35352, F511_35387, F511_35556, F511_35610, F511_35642, F511_35683, F511_35709, F511_35734, F511_35742, F511_35796, F511_35810, F511_35842, F511_35928, F511_35996, F511_36047, F511_36083, F511_36101, F511_36143,
F511_36262, F511_36265, F511_36473, F511_36519, F511_36520, F511_36547, F511_36583, F511_36585, F511_36623, F511_36631, F511_36714, F511_36719, F511_36772, F511_36924, F511_37223, F511_37254, F511_37263, F511_37520, F511_37541, F511_37586, F511_37700, F511_37738, F511_37772, F511_37953, F511_37983,
F511_37995, F511_38027, F511_38128, F511_38133, F511_38179, F511_38228, F511_38302, F511_38329, F511_38380, F511_38392, F511_38547, F511_38583, F511_38591, F511_38629, F511_38644, F511_38669, F511_38703, F511_38753, F511_38941, F511_38953, F511_39070, F511_39126, F511_39188, F511_39196, F511_39212,
F511_39224, F511_39236, F511_39264, F511_39312, F511_39333, F511_39335, F511_39547, F511_39691, F511_39715, F511_39775, F511_39912, F511_39935, F511_39936, F511_40032, F511_40035, F511_40051, F511_40057, F511_40284, F511_40296, F511_40321, F511_40329, F511_40349, F511_40406, F511_40460, F511_40478,
F511_40504, F511_40634, F511_40720, F511_40732, F511_40778, F511_40819, F511_40828, F511_40845, F511_40876, F511_40891, F511_40948, F511_40999, F511_41007, F511_41014, F511_41019, F511_41021, F511_41303, F511_41366, F511_41398, F511_41618, F511_41646, F511_41665, F511_41674, F511_41718, F511_41720,
F511_41774, F511_41854, F511_41887, F511_41927, F511_41980, F511_42070, F511_42109, F511_42112, F511_42153, F511_42223, F511_42246, F511_42256, F511_42344, F511_42389, F511_42440, F511_42455, F511_42500, F511_42526, F511_42555, F511_42648, F511_42699, F511_42802, F511_42808, F511_42812, F511_42871,
F511_42945, F511_43085, F511_43152, F511_43192, F511_43227, F511_43231, F511_43258, F511_43324, F511_43343, F511_43364, F511_43391, F511_43453, F511_43512, F511_43528, F511_43545, F511_43561, F511_43569, F511_43637, F511_43672, F511_43746, F511_43808, F511_43812, F511_44003, F511_44062, F511_44108,
F511_44152, F511_44166, F511_44308, F511_44355, F511_44386, F511_44400, F511_44404, F511_44490, F511_44497, F511_44546, F511_44556, F511_44826, F511_44852, F511_44980, F511_45018, F511_45020, F511_45037, F511_45100, F511_45102, F511_45168, F511_45174, F511_45176, F511_45195, F511_45256, F511_45298,
F511_45312, F511_45316, F511_45323, F511_45332, F511_45370, F511_45400, F511_45413, F511_45431, F511_45437, F511_45438, F511_45468, F511_45479, F511_45493, F511_45534, F511_45538, F511_45559, F511_45585, F511_45591, F511_45613, F511_45622, F511_45648, F511_45670, F511_45697, F511_45703, F511_45708,
F511_45717, F511_45768, F511_45783, F511_45788, F511_45802, F511_45807, F511_45873, F511_45914, F511_45932, F511_45953, F511_46094, F511_46113, F511_46125, F511_46128, F511_46166, F511_46227, F511_46240, F511_46254, F511_46324, F511_46336, F511_46356, F511_46457, F511_46509, F511_46587, F511_46603,
F511_46617, F511_46642, F511_46646, F511_46648, F511_46670, F511_46678, F511_46721, F511_46722, F511_46738, F511_46762, F511_46793, F511_46802, F511_46806, F511_46815, F511_46837, F511_46875, F511_46883, F511_46923, F511_46960, F511_46987, F511_47005, F511_47015, F511_47017, F511_47019, F511_47031,
F511_47069, F511_47070, F511_47093, F511_47130, F511_47236, F511_47238, F511_47260, F511_47371, F511_47385, F511_47437, F511_47450, F511_47524, F511_47526, F511_47546, F511_47548, F511_47614
